Riboflavin metabolism in Sutterella sp. CAG:521 (metagenomic species pangenome msp_0675)
Subsystem of Gut microbiome atlas model msp_0675, a genome-scale metabolic model of Sutterella sp. CAG:521 (metagenomic species pangenome msp_0675). It holds 9 reactions.
The model file names no subsystems; reactions are grouped by the subsystem or pathway that their identifiers have in BiGG, VMH, KEGG or MetaCyc, so a group may be only a fragment of its pathway.

1. 2,5-Diamino-6-hydroxy-4-(5-phosphoribosylamino)-pyrimidine (rxn02475), EC 3.5.4.26
   H2O + H+ + 2,5-Diamino-6-(5'-phosphoribosylamino)-4-pyrimidineone => NH3 + 5-Amino-6--5-phosphoribosylaminouracil  (cytosol)

2. 5-amino-6-(5-phosphoribitylamino)uracil:NADP+ 1'-oxidoreductase (rxn02474), EC 1.1.1.193
   NADPH + H+ + 5-Amino-6--5-phosphoribosylaminouracil => NADP + 5-Amino-6--5-phosphoribitylaminouracil  (cytosol)

3. 3,4-Dihydroxy-2-butanone 4-phosphate synthase (rxn05040), EC 4.1.99.12
   D-Ribulose5-phosphate => Formate + H+ + 3-4-dihydroxy-2-butanone4-phosphate  (cytosol)

4. 6,7-Dimethyl-8-(1-D-ribityl)lumazine:6,7-dimethyl-8-(1-D-ribityl) (rxn03080), EC 2.5.1.9
   4--1-D-Ribitylamino-5-aminouracil + 3-4-dihydroxy-2-butanone4-phosphate <=> 2 H2O + Phosphate + H+ + 6-7-Dimethyl-8--1-D-ribityllumazine  (cytosol)

5. 6,7-Dimethyl-8-(1-D-ribityl)lumazine:6,7-dimethyl-8-(1-D-ribityl) (rxn00048), EC 2.5.1.9
   2 6-7-Dimethyl-8--1-D-ribityllumazine => Riboflavin + 4--1-D-Ribitylamino-5-aminouracil  (cytosol)

6. ATP:riboflavin 5'-phosphotransferase (rxn00392), EC 2.7.1.26
   ATP + Riboflavin => ADP + FMN  (cytosol)

7. FAD nucleotidohydrolase (rxn00121), EC 3.6.1.9, 3.6.1.18
   AMP + FMN => H2O + FAD  (cytosol)

8. ATP:FMN adenylyltransferase (rxn00122), EC 2.7.7.2
   ATP + FMN => PPi + FAD  (cytosol)

9. Riboflavin-5-phosphate phosphohydrolase (acid optimum) (rxn00391), EC 3.1.3.2
   H2O + FMN => Phosphate + H+ + Riboflavin  (cytosol)